Glycerophospholipid metabolism in Pontibacillus marinus BH030004 = DSM 16465

Class: Membrane lipid metabolism. Proteins placed by automatic annotation (unreviewed entries).

Member: glycerol-3-phosphate dehydrogenase [NAD(P)(+)] (EC 1.1.1.94); glycerol-3-phosphate dehydrogenase (NAD(+)) (EC 1.1.1.8). Genes: gpsA (N783_16300, A0A0A5G0Q1)
  sn-glycerol 3-phosphate + NAD(+) = dihydroxyacetone phosphate + NADH + H(+) [RHEA:11092]
  sn-glycerol 3-phosphate + NADP(+) = dihydroxyacetone phosphate + NADPH + H(+) [RHEA:11096]
Member: heptaprenylglyceryl phosphate synthase (EC 2.5.1.n9). Genes: pcrB (N783_07370, A0A0A5G9H6)
  sn-glycerol 1-phosphate + all-trans-heptaprenyl diphosphate = 3-heptaprenyl-sn-glycero-1-phosphate + diphosphate [RHEA:33495]
